all-trans-farnesol biosynthesis in Scytosiphon promiscuus
Subsystem of 16bestgem Scytosiphon promiscuus MALE, a genome-scale metabolic model of Scytosiphon promiscuus. It holds 3 reactions and 31 genes.

reaction | equation | compartment | EC | gene rule | PMID
IPPISOM-RXN: Isopentenyl-diphosphate delta3-delta2-isomerase | 3-methylbut-3-en-1-yl diphosphate <-> prenyl diphosphate | cytosol | - | (S_promiscuus_M_contig14_2999_1) or (S_promiscuus_M_contig28_8329_1) or (S_promiscuus_M_contig10_752_1) | -
GPPSYN-RXN: prenyltransferase | prenyl diphosphate + 3-methylbut-3-en-1-yl diphosphate -> geranyl diphosphate + diphosphate | cytosol | - | (S_promiscuus_M_contig7_17177_1) or (S_promiscuus_M_contig5_14733_1) or (S_promiscuus_M_contig6_16557_1) or (S_promiscuus_M_contig23_6828_1) or (S_promiscuus_M_contig3_8977_1) or (S_promiscuus_M_contig8_18200_1) or (S_promiscuus_M_contig2_5465_1) or (S_promiscuus_M_contig32_10246_1) or (S_promiscuus_M_contig6_15980_1) or (S_promiscuus_M_contig22_6422_1) or (S_promiscuus_M_contig10_752_1) or (S_promiscuus_M_contig15_3287_1) or (S_promiscuus_M_contig19_4616_1) or (S_promiscuus_M_contig30_9818_1) or (S_promiscuus_M_contig13_2198_1) or (S_promiscuus_M_contig71_17610_1) or (S_promiscuus_M_contig9_18798_1) or (S_promiscuus_M_contig17_4034_1) or (S_promiscuus_M_contig56_15713_1) or (S_promiscuus_M_contig18_4175_1) or (S_promiscuus_M_contig28_8184_1) or (S_promiscuus_M_contig30_9818_1 and S_promiscuus_M_contig6_16557_1) or (S_promiscuus_M_contig31_9924_1) or (S_promiscuus_M_contig38_11776_1) or (S_promiscuus_M_contig42_13168_1) or (S_promiscuus_M_contig7_17347_1) or (S_promiscuus_M_contig6_16398_1) or (S_promiscuus_M_contig2_5248_1) or (S_promiscuus_M_contig4_12029_1) or (S_promiscuus_M_contig20_5874_1) | -
FPPSYN-RXN: Geranyl-diphosphate:isopentenyl-diphosphate geranyltrans-transferase | geranyl diphosphate + 3-methylbut-3-en-1-yl diphosphate -> (2E,6E)-farnesyl diphosphate + diphosphate | cytosol | - | (S_promiscuus_M_contig23_6828_1) or (S_promiscuus_M_contig9_18798_1) or (S_promiscuus_M_contig6_15980_1) or (S_promiscuus_M_contig5_14733_1) or (S_promiscuus_M_contig17_4034_1) or (S_promiscuus_M_contig38_11776_1) | -